Organism: Quercus lobata
Source: MapMan bin assignment (PLAZA 5.0)

Genes assigned to this bin (1):
- LOC115972580 (protein NETWORKED 3A-like)

MapMan bin: Cytoskeleton organisation > microfilament network > actin-membrane compartment interaction > NET-type actin-membrane nexus protein families > actin-binding protein (NET3)
Identifier: 20.2.5.1.3
Parent bin: Cytoskeleton organisation > microfilament network > actin-membrane compartment interaction > NET-type actin-membrane nexus protein families
